A KEGG organism pathway
Organism: Klebsiella quasipneumoniae (Prokaryotes > Bacteria > Enterobacteria > Klebsiella)
The steps and any description are KEGG's general ones. This genome's genes are matched to them by orthology.

[Reactions]
- 2,5-Dichloro-carboxymethylenebut-2-en-4-olide => 2,5-Dichloro-4-oxohex-2-enedioate. 2,5-Dichloro-carboxymethylenebut-2-en-4-olide + H2O <=> 2,5-Dichloro-4-oxohex-2-enedioate (R06835, EC 3.1.1.45). Catalysed by carboxymethylenebutenolidase: AVR78_00970, AVR78_05485.
- cis-2-Chloro-4-carboxymethylenebut-2-en-1,4-olide => 2-Chloromaleylacetate. cis-2-Chloro-4-carboxymethylenebut-2-en-1,4-olide + H2O <=> 2-Chloromaleylacetate (R05511, EC 3.1.1.45). Catalysed by carboxymethylenebutenolidase: AVR78_00970, AVR78_05485.
- trans-4-Carboxymethylenebut-2-en-4-olide => 2-Maleylacetate. trans-4-Carboxymethylenebut-2-en-4-olide + H2O <=> 2-Maleylacetate (R06838, EC 3.1.1.45). Catalysed by carboxymethylenebutenolidase: AVR78_00970, AVR78_05485.
- 4-Chlorocatechol => 3-Chloro-cis,cis-muconate. 4-Chlorocatechol + Oxygen <=> 3-Chloro-cis,cis-muconate (R04258, EC 1.13.11.1). Catalysed by catechol 1,2-dioxygenase: AVR78_18400.
- cis-4-Carboxymethylenebut-2-en-4-olide => 2-Maleylacetate. cis-4-Carboxymethylenebut-2-en-4-olide + H2O <=> 2-Maleylacetate (R03893, EC 3.1.1.45). Catalysed by carboxymethylenebutenolidase: AVR78_00970, AVR78_05485.
- 3-Chloro-cis,cis-muconate => Protoanemonin. 3-Chloro-cis,cis-muconate <=> Protoanemonin + Hydrochloric acid + CO2 (R05390, EC 5.5.1.1). Catalysed by muconate cycloisomerase: AVR78_18410.
- Protoanemonin => cis-Acetylacrylate. Protoanemonin + H2O <=> cis-Acetylacrylate (R05510, EC 3.1.1.45). Catalysed by carboxymethylenebutenolidase: AVR78_00970, AVR78_05485.
- Tetrachlorocatechol => Tetrachloro-cis,cis-muconate. Tetrachlorocatechol + Oxygen <=> Tetrachloro-cis,cis-muconate (R09134, EC 1.13.11.1). Catalysed by catechol 1,2-dioxygenase: AVR78_18400.
- 2,3,5-Trichlorodienelactone => 2,3,5-Trichloromaleylacetate. 2,3,5-Trichlorodienelactone + H2O <=> 2,3,5-Trichloromaleylacetate (R09136, EC 3.1.1.45). Catalysed by carboxymethylenebutenolidase: AVR78_00970, AVR78_05485.

The pathway described above: Chlorocyclohexane and chlorobenzene degradation - Klebsiella quasipneumoniae
KEGG pathway kqu00361
Class: Metabolism > Xenobiotics biodegradation and metabolism
